Purine salvage in Paramuribaculum intestinale DSM 100764

Genome GCF_030759015.1 (Bacteroidota); 3 of 5 orthologous groups present.

- XapA, Purine nucleoside phosphorylase (COG0005; EC 2.4.2.1): NF347_RS05330 (WP_107034714.1, 271 aa)
- Apt, Adenine/guanine phosphoribosyltransferases (COG0503; EC 2.4.2.7): NF347_RS12065 (WP_107035368.1, 172 aa)
- HptA, Hypoxanthine-guanine phosphoribosyltransferase (COG0634; EC 2.4.2.8): NF347_RS07395 (WP_107035280.1, 187 aa)
Not found in this genome: DeoD (COG0813), Hpt1 (COG2236)
